2518605.3 (emmamglass/ProbioticsAndWomensHealth): Drug metabolism - other enzymes
Organism: Segatella hominis
9 reactions and 10 genes.
The model file names no subsystems; reactions are grouped by the subsystem or pathway that their identifiers have in BiGG, VMH, KEGG or MetaCyc, so a group may be only a fragment of its pathway.
Identifiers like poc:NCTC13071_01362 are KEGG genes, often of other species, which seem to stand in for this genome's matching genes.

1. 5-fluorouridine:phosphate alpha-D-ribosyltransferase (rxn11757_c), EC 2.4.2.3
   Ribose 1-phosphate + 5-FU => 5-Fluorouridine + Phosphate  (cytosol)
   Genes: poc:NCTC13071_01362 or glo:Glov_2578

2. ATP:5-fluorouridine 5'-phosphotransferase (rxn11760_c), EC 2.7.1.48
   ATP + 5-Fluorouridine <=> 5-Fluorouridine monophosphate + ADP + H+  (cytosol)
   Genes: poc:NCTC13071_00285 or poc:NCTC13071_00590

3. 5'-deoxy-5-fluorocytidine aminohydrolase (rxn11749_c), EC 3.5.4.5
   5'-Deoxy-5-fluorocytidine + H2O + H+ <=> Doxifluridine + NH3  (cytosol)
   Genes: poc:NCTC13071_02202 or dau:Daud_2046

4. ATP:5-fluorodeoxyuridine 5'-phosphotransferase (rxn11761_c), EC 2.7.1.21
   Floxuridine + ATP <=> 5-Fluorodeoxyuridine monophosphate + ADP + H+  (cytosol)
   Genes: poc:NCTC13071_02265

5. 6-Methylthiopurine 5'-Monophosphate Ribonucleotide:Diphosphate Phospho-D-Ribosyltransferase (rxn11766_c), EC 2.4.2.8
   6-Methylmercaptopurine + PRPP <=> 6-Methylthioinosine-5'-monophosphate + PPi + H+  (cytosol)
   Genes: pro:HMPREF0669_01106

6. 6-Thioinosine 5'-Monophosphate:Diphosphate Phospho-D-Ribosyltransferase (rxn11765_c), EC 2.4.2.8
   Mercaptopurine + PRPP <=> 6-Thioinosine 5'-monophosphate + PPi + H+  (cytosol)
   Genes: pro:HMPREF0669_01106

7. 6-thioinosine 5'-monophosphate:NAD+ oxidoreductase (rxn11768_c), EC 1.1.1.205
   6-Thioinosine 5'-monophosphate + H2O + NAD <=> 6-Thioxanthine 5'-monophosphate + NADH + H+  (cytosol)
   Genes: poc:NCTC13071_00691

8. 6-Thioxanthine 5'-Monophosphate:L-Glutamine Amido-Ligase (Amp-Forming) (rxn11772_c), EC 6.3.5.2
   H2O + ATP + L-Glutamine + 6-Thioxanthine 5'-monophosphate <=> 6-Thioguanosine monophosphate + PPi + AMP + L-Glutamate + 3 H+  (cytosol)
   Genes: pru:PRU_1678

9. 6-Thioguanosine Monophosphate:Diphosphate Phospho-D-Ribosyltransferase (rxn11773_c), EC 2.4.2.8
   Thioguanine + PRPP <=> PPi + H+ + 6-Thioguanosine monophosphate  (cytosol)
   Genes: pro:HMPREF0669_01106